Protein modification > phosphorylation > protein serine/threonine phosphatase superfamily > PPP Fe-Zn-dependent phosphatase families > PP4-class phosphatase complex > regulatory component PP4R2L
Cenchrus purpureus, MapMan bin assignment (PLAZA 5.0)

Identifier: 18.4.25.1.3.2
Parent bin: Protein modification > phosphorylation > protein serine/threonine phosphatase superfamily > PPP Fe-Zn-dependent phosphatase families > PP4-class phosphatase complex

Genes assigned to this bin (1):
- GWHGAORA016488
